Reactions with no subsystem in Sclerotinia sclerotiorum (strain ATCC 18683 / 1980 / Ss-1)
Subsystem of Path2Models BMID000000141736, a genome-scale metabolic model of Sclerotinia sclerotiorum (strain ATCC 18683 / 1980 / Ss-1). It holds 23 reactions and 39 genes.

1. O3-acetyl-L-serine:thiosulfate 2-amino-2-carboxyethyltransferase (reducing, L-cysteine-forming) (MNXR15807_i), EC 2.5.1.47, 2.5.1.49, 4.2.99.8
   H(+) + thioredoxin + trioxidosulfanidosulfate(1-) + O-acetyl-L-serine zwitterion ⇌ thioredoxin disulfide + acetate + L-cysteine zwitterion + HSO(3)(-)  (intracellular)
   Genes: SS1G_06189 or SS1G_07694 or SS1G_03734

2. citrate oxaloacetate-lyase (forming acetate from the pro-S carboxymethyl group of citrate) (MNXR1171_i), EC 4.1.3.6
   citrate ⇌ acetate + oxaloacetate  (intracellular)
   Genes: SS1G_00242 or SS1G_01625 or SS1G_02378 or SS1G_02379 or SS1G_04899

3. R02508 (MNXR15065_i), EC 2.5.1.48
   H(+) + succinate(2-) + cystathionine ⇌ L-cysteine zwitterion + O-succinyl-L-homoserinate(1-)  (intracellular)
   Genes: SS1G_11000

4. R03157 (MNXR15262_i), EC 3.1.2.4, 6.2.1.-
   CoA + ATP + 3-hydroxypropanoate ⇌ 3-hydroxypropanoyl-CoA(4-) + ADP + phosphate  (intracellular)
   Genes: SS1G_03253

5. methanol:hydrogen-peroxide oxidoreductase (MNXR4427_i), EC 1.11.1.21, 1.11.1.6, 1.11.1.7
   2 H2O + formaldehyde ⇌ methanol + hydrogen peroxide  (intracellular)
   Genes: SS1G_00547 or SS1G_01081 or SS1G_02784 or SS1G_05200 or SS1G_05689 or SS1G_06186 or SS1G_09509

6. Cystathionine L-homocysteine-lyase (deaminating) (MNXR14767_i), EC 4.4.1.8
   H2O + cystathionine ⇌ homocysteine zwitterion + NH4(+) + pyruvate  (intracellular)
   Genes: SS1G_09924

7. 2-Acetolactate pyruvate-lyase (carboxylating) (MNXR56370_i), EC 2.2.1.6
   pyruvate + 2-Hydroxyethyl-ThPP ⇌ H(+) + 2-acetyllactate + Thiamine diphosphate  (intracellular)
   Genes: SS1G_03926 or SS1G_06550

8. pyruvate:NAD+ 2-oxidoreductase (CoA-acetylating) (MNXR4132_i), EC 1.2.1.-, 1.2.1.51, 1.2.4.1, 1.8.1.4, 2.3.1.12
   CoA + pyruvate + NAD(+) ⇌ NADH(2-) + CO(2) + acetyl-CoA(4-)  (intracellular)
   Genes: SS1G_09626 or SS1G_11008 or SS1G_11343 or SS1G_14074

9. Acetyl-CoA:carbon-dioxide ligase (ADP-forming) (MNXR48676_i), EC 6.4.1.2
   acetyl-CoA(4-) + Carboxybiotin-carboxyl-carrier protein ⇌ malonyl-CoA(5-) + Holo-[carboxylase]  (intracellular)
   Genes: SS1G_06348

10. biotin-carboxyl-carrier-protein:carbon-dioxide ligase (ADP-forming) (MNXR48675_i), EC 6.3.4.14
   ATP + bicarbonate + Holo-[carboxylase] ⇌ Carboxybiotin-carboxyl-carrier protein + ADP + phosphate  (intracellular)
   Genes: SS1G_06348

11. 3-methyl-2-oxobutanoate:[dihydrolipoyllysine-residue (2-methylpropanoyl)transferase] lipoyllysine 2-oxidoreductase (decarboxylating, acceptor-2-methylpropanoylating) (MNXR48459_i), EC 1.2.4.4
   H(+) + 3-methyl-2-oxobutanoate + Enzyme N6-(lipoyl)lysine ⇌ CO(2) + [Dihydrolipoyllysine-residue (2-methylpropanoyl)transferase] S-(2-methylpropanoyl)dihydrolipoyllysine  (intracellular)
   Genes: SS1G_02218 or SS1G_09548

12. (S)-3-Methyl-2-oxopentanoate:[dihydrolipoyllysine-residue (2-methylpropanoyl)transferase] lipoyllysine 2-oxidoreductase (decarboxylating, acceptor-2-methylpropanoylating) (MNXR48658_i), EC 1.2.4.4
   H(+) + (S)-3-methyl-2-oxovalerate + Enzyme N6-(lipoyl)lysine ⇌ CO(2) + [Dihydrolipoyllysine-residue (2-methylpropanoyl)transferase] S-(2-methylbutanoyl)dihydrolipoyllysine  (intracellular)
   Genes: SS1G_02218 or SS1G_09548

13. 4-methyl-2-oxopentanoate:[dihydrolipoyllysine-residue (2-methylpropanoyl)transferase] lipoyllysine 2-oxidoreductase (decarboxylating, acceptor-2-methylpropanoylating) (MNXR48460_i), EC 1.2.4.4
   H(+) + 4-methyl-2-oxopentanoate + Enzyme N6-(lipoyl)lysine ⇌ CO(2) + [Dihydrolipoyllysine-residue (2-methylpropanoyl)transferase] S-(3-methylbutanoyl)dihydrolipoyllysine  (intracellular)
   Genes: SS1G_02218 or SS1G_09548

14. 2-Oxoglutarate dehydrogenase complex (MNXR595_i), EC 1.2.1.52, 1.2.4.2, 1.8.1.4, 2.3.1.61
   CoA + 2-oxoglutarate + NAD(+) ⇌ NADH(2-) + CO(2) + succinyl-CoA(5-)  (intracellular)
   Genes: SS1G_05934 or SS1G_10957 or SS1G_11008

15. 2-oxoglutarate:[dihydrolipoyllysine-residue succinyltransferase]-lipoyllysine 2-oxidoreductase (decarboxylating, acceptor-succinylating) (MNXR48458_i), EC 1.2.4.2
   2 H(+) + 2-oxoglutarate + Enzyme N6-(lipoyl)lysine ⇌ CO(2) + [Dihydrolipoyllysine-residue succinyltransferase] S-succinyldihydrolipoyllysine  (intracellular)
   Genes: SS1G_05934 or SS1G_10957 or SS1G_11008

16. (1R,2S)-1-hydroxybutane-1,2,4-tricarboxylate:NAD+ oxidoreductase (decarboxylating) (MNXR55811_i), EC 1.1.1.87
   H(+) + oxalo-glutarate ⇌ CO(2) + 2-oxoadipate(2-)  (intracellular)
   Genes: SS1G_02537

17. RXN-13158.c (MNXR5662_i), EC 1.1.1.85
   NAD(+) + (2R,3S)-3-isopropylmalate(2-) ⇌ NADH(2-) + CO(2) + 4-methyl-2-oxopentanoate  (intracellular)
   Genes: SS1G_07102

18. (1R,2S)-1-hydroxybutane-1,2,4-tricarboxylate:NAD+ oxidoreductase (decarboxylating) (MNXR55626_i), EC 1.1.1.155, 1.1.1.87
   H(+) + NADH(2-) + oxalo-glutarate ⇌ NAD(+) + (1R,2S)-homoisocitrate  (intracellular)
   Genes: SS1G_02537

19. L-Histidinol:NAD+ oxidoreductase (MNXR2968_i), EC 1.1.1.23
   3 H(+) + 2 NADH(2-) + L-histidine zwitterion ⇌ L-histidinol(1+) + H2O + 2 NAD(+)  (intracellular)
   Genes: SS1G_12269

20. citrate hydroxymutase (MNXR30608_i), EC 4.2.1.3
   isocitrate(3-) ⇌ citrate  (intracellular)
   Genes: SS1G_10635 or SS1G_11047

21. squalene synthase (MNXR55919_i), EC 2.5.1.21
   H(+) + 2 Farnesyl diphosphate + NADPH ⇌ 2 diphosphate(3-) + squalene + NADP(+)  (intracellular)
   Genes: SS1G_02527

22. succinate:acceptor oxidoreductase (MNXR56677_i), EC 1.3.99.1
   AH2 + fumarate(2-) ⇌ succinate(2-) + an oxidized electron acceptor  (intracellular)
   Genes: SS1G_01661 or SS1G_04384 or SS1G_06173 or SS1G_07864

23. BIOMASS_REACTION
   glycine + L-tyrosine zwitterion + L-aspartate(1-) + L-lysinium(1+) + L-threonine zwitterion + L-isoleucine zwitterion + L-leucine zwitterion + L-valine zwitterion + L-argininium(1+) + L-asparagine zwitterion + glutamate(1-) + L-glutamine zwitterion + L-proline + L-histidine zwitterion + L-alanine zwitterion + L-serine + L-cysteine zwitterion + L-methionine zwitterion + L-phenylalanine + L-tryptophan zwitterion + AMP + GMP(3-) + CMP + UMP(2-) + dAMP + dGMP(2-) + dCMP(2-) + dTMP + glycogen + ATP → ADP + phosphate + biomass  (biomass)

Genes: SS1G_06348, SS1G_06189, SS1G_07694, SS1G_03734, SS1G_03253, SS1G_03926, SS1G_06550, SS1G_00547, SS1G_01081, SS1G_02784, SS1G_05200, SS1G_05689, SS1G_06186, SS1G_09509, SS1G_11000, SS1G_09924, SS1G_02218, SS1G_09548, SS1G_10635, SS1G_11047, SS1G_02527, SS1G_09626, SS1G_11008, SS1G_11343, SS1G_14074, SS1G_05934, SS1G_10957, SS1G_01661, SS1G_04384, SS1G_06173, SS1G_07864, SS1G_00242, SS1G_01625, SS1G_02378, SS1G_02379, SS1G_04899, SS1G_02537, SS1G_07102, SS1G_12269